AGORA2 Enterococcus saccharolyticus 30 1: Flavonoid, isoflavonoid, and polyphenol metabolism
Organism: Enterococcus saccharolyticus 30 1
17 reactions and 16 genes.

reaction | equation | compartment | EC | gene rule | PMID
S-Adenosyl-L-methionine:zymosterol C-methyltransferase | S-Adenosyl-L-methionine + zymosterol <-> S-Adenosyl-L-homocysteine + Fecosterol + H+ | cytosol | - | HMPREF9478_RS10140 or WP_003126957.1 | -
S-Adenosyl-L-methionine: Cycloartenol Methyltransferase | S-Adenosyl-L-methionine + Cycloartenol <-> 24-Methylenecycloartanol + S-Adenosyl-L-homocysteine + H+ | cytosol | - | WP_003126957.1 or HMPREF9478_RS10140 | -
Deoxylimonate A-ring-lactonohydrolase | Deoxylimonate + H2O <-> Deoxylimononic acid D-ring-lactone + H+ | cytosol | - | HMPREF9478_RS11785 | -
hydroxycinnamoyl-CoA:anthocyanidin 3,5-diglucoside 5-O-glucoside-6-O-hydroxycinnamoyltransferase | Caffeoyl-CoA + Pelargonidin 3,5-di-beta-D-glucoside <-> CoA + H+ + Pelargonidin 3-glucoside 5-caffeoylglucoside | cytosol | - | HMPREF9478_RS00150 | -
hydroxycinnamoyl-CoA:anthocyanidin 3,5-diglucoside 5-O-glucoside-6-O-hydroxycinnamoyltransferase | Caffeoyl-CoA + Delphinidin 3,5-diglucoside <-> CoA + Delphinidin 3-glucoside 5-caffoyl-glucoside + H+ | cytosol | - | HMPREF9478_RS00150 | -
hydroxycinnamoyl-CoA:anthocyanidin 3,5-diglucoside 5-O-glucoside-6-O-hydroxycinnamoyltransferase | 4-coumaroyl-CoA(4-) + Pelargonidin 3,5-di-beta-D-glucoside <-> Pelargonidin 3-O-beta-D-glucoside 5-O-(6-coumaroyl-beta-D-glucoside) + CoA | cytosol | - | HMPREF9478_RS00150 | -
hydroxycinnamoyl-CoA:anthocyanidin 3,5-diglucoside 5-O-glucoside-6-O-hydroxycinnamoyltransferase | 4-coumaroyl-CoA(4-) + Delphinidin 3,5-diglucoside <-> Delphinidin 3-O-beta-D-glucoside 5-O-(6-coumaroyl-beta-D-glucoside) + CoA | cytosol | - | HMPREF9478_RS00150 | -
hydroxycinnamoyl-CoA:anthocyanidin 3,5-diglucoside 5-O-glucoside-6-O-hydroxycinnamoyltransferase | Caffeoyl-CoA + Cyanin <-> Cyanidin 3-glucoside 5-caffeoylglucoside + CoA + H+ | cytosol | - | HMPREF9478_RS00150 | -
hydroxycinnamoyl-CoA:anthocyanidin 3,5-diglucoside 5-O-glucoside-6-O-hydroxycinnamoyltransferase | 4-coumaroyl-CoA(4-) + Cyanin <-> Cyanidin 3-O-beta-D-glucoside 5-O-(6-coumaroyl-beta-D-glucoside) + CoA | cytosol | - | HMPREF9478_RS00150 | -
4-Methylumbelliferyl-acetate acylhydrolase | 4-Methylumbelliferyl acetate + H2O <-> Acetate + H+ + Hymecromone | cytosol | - | WP_005470536.1 | -
(R)-mandelate:NAD+ 2-oxidoreductase | NAD+ + (R)-Mandelate <-> Benzoylformate + H+ + NADH | cytosol | - | HMPREF9478_RS11710 or WP_005472640.1 | -
(R)-(+)-Citronellal:NAD+ Oxidoreductase | H2O + NAD+ + (R)-(+)-Citronellal <-> Citronellate + 2 H+ + NADH | cytosol | - | WP_005472640.1 or HMPREF9478_RS11710 | -
(S)-(-)-Citronellal:NAD+ Oxidoreductase | H2O + NAD+ + (S)-3,7-Dimethyloct-6-enal <-> Citronellate + 2 H+ + NADH | cytosol | - | WP_005472640.1 or HMPREF9478_RS11710 | -
thiomorpholine-3-carboxylate:NADP+ 5,6-oxidoreductase | NADP+ + Thiomorpholine 3-carboxylate <-> 3,4-Dehydrothiomorpholine-3-carboxylate + H+ + NADPH | cytosol | - | WP_005471519.1 or WP_005470786.1 or WP_040013709.1 | -
thiomorpholine-3-carboxylate:NAD+ 5,6-oxidoreductase | NAD+ + Thiomorpholine 3-carboxylate <-> 3,4-Dehydrothiomorpholine-3-carboxylate + H+ + NADH | cytosol | - | WP_040013709.1 or WP_005471519.1 or WP_005470786.1 | -
violaxanthin-neoxanthin isomerase (epoxide-opening) | Violaxanthin <-> Neoxanthin | cytosol | - | HMPREF9478_RS11420 or WP_002362834.1 or WP_005472589.1 or HMPREF9478_RS01180 or WP_005472569.1 or WP_003127049.1 | -
violaxanthin-neoxanthin isomerase (epoxide-opening) | 9-cis-Neoxanthin <-> 9-cis-Violaxanthin | cytosol | - | WP_005472569.1 or WP_003127049.1 or HMPREF9478_RS01180 or WP_005472589.1 or WP_002362834.1 or HMPREF9478_RS11420 | -

Genes: HMPREF9478_RS10140, WP_003126957.1, HMPREF9478_RS11785, HMPREF9478_RS00150, WP_005470536.1, HMPREF9478_RS11710, WP_005472640.1, WP_005471519.1, WP_005470786.1, WP_040013709.1, HMPREF9478_RS11420, WP_002362834.1, WP_005472589.1, HMPREF9478_RS01180, WP_005472569.1, WP_003127049.1